Organism: Oenococcus kitaharae DSM 17330. Proteins placed by automatic annotation (unreviewed entries).

Sub-pathway: nicotinate D-ribonucleotide from nicotinate
Step 1 of 1: nicotinate phosphoribosyltransferase (EC 6.3.4.21). Genes: OKIT_1565 (G9WH77)
  5-phospho-alpha-D-ribose 1-diphosphate + nicotinate + ATP + H2O = nicotinate beta-D-ribonucleotide + ADP + phosphate + diphosphate [RHEA:36163]

Sub-pathway: deamido-NAD(+) from nicotinate D-ribonucleotide
Step 1 of 1: nicotinate-nucleotide adenylyltransferase (EC 2.7.7.18). Genes: nadD (OKIT_1542, G9WG42)
  nicotinate beta-D-ribonucleotide + ATP + H(+) = deamido-NAD(+) + diphosphate [RHEA:22860]

Sub-pathway: NAD(+) from deamido-NAD(+) (ammonia route)
Step 1 of 1: NAD(+) synthase (EC 6.3.1.5). Genes: nadE (OKIT_0449, G9WF07)
  deamido-NAD(+) + NH4(+) + ATP = AMP + diphosphate + NAD(+) + H(+) [RHEA:21188]

Pathway: NAD(+) biosynthesis (cofactor biosynthesis) in Oenococcus kitaharae DSM 17330.
